Clusters of the STRING functional association network
Organism: Eucalyptus grandis

Mixed, incl. WD40-like beta propeller, and Protein PIN-LIKES 1/3/4/5/7: EUGRSUZ_L00885, A0A059AWC3, EUGRSUZ_G01455, EUGRSUZ_E03440, EUGRSUZ_C03031
ATP-binding cassette transporter, PDR-like subfamily G, domain 2, and Inositol phosphoceramide synthase activity: EUGRSUZ_L01298, EUGRSUZ_L01670, EUGRSUZ_K00581, EUGRSUZ_K00587, EUGRSUZ_K00580, EUGRSUZ_K03013, EUGRSUZ_J00449, EUGRSUZ_J00450, EUGRSUZ_J00454, EUGRSUZ_J00451, EUGRSUZ_J03047, A0A059AJA4, EUGRSUZ_J03049, EUGRSUZ_J02944, EUGRSUZ_J03025, EUGRSUZ_H02560, EUGRSUZ_H02563, EUGRSUZ_G02707, EUGRSUZ_F02708, EUGRSUZ_F03073, EUGRSUZ_C01101, EUGRSUZ_C02834, EUGRSUZ_C02835, EUGRSUZ_B01807, EUGRSUZ_B02922, EUGRSUZ_B02927, EUGRSUZ_A01530
ABC-transporter N-terminal, and Inositol phosphoceramide synthase activity: EUGRSUZ_L01298, EUGRSUZ_L01670, EUGRSUZ_K00581, EUGRSUZ_K00587, EUGRSUZ_K00580, EUGRSUZ_K03013, EUGRSUZ_J00454, EUGRSUZ_J03047, A0A059AJA4, EUGRSUZ_J03049, EUGRSUZ_J02944, EUGRSUZ_J03025, EUGRSUZ_H02560, EUGRSUZ_H02563, EUGRSUZ_G02707, EUGRSUZ_F02708, EUGRSUZ_F03073, EUGRSUZ_C01101, EUGRSUZ_C02834, EUGRSUZ_C02835, EUGRSUZ_B02922, EUGRSUZ_B02927
ABC-transporter N-terminal, and Inositol phosphoceramide synthase activity: EUGRSUZ_L01298, EUGRSUZ_L01670, EUGRSUZ_K00587, EUGRSUZ_K00580, EUGRSUZ_K03013, EUGRSUZ_J03047, EUGRSUZ_J03049, EUGRSUZ_J02944, EUGRSUZ_J03025, EUGRSUZ_H02560, EUGRSUZ_H02563, EUGRSUZ_F02708, EUGRSUZ_F03073, EUGRSUZ_C02834, EUGRSUZ_C02835, EUGRSUZ_B02922, EUGRSUZ_B02927
ABC-transporter N-terminal, and Inositol phosphoceramide synthase activity: EUGRSUZ_L01670, EUGRSUZ_K00587, EUGRSUZ_K03013, EUGRSUZ_J03047, EUGRSUZ_J03049, EUGRSUZ_J02944, EUGRSUZ_H02563, EUGRSUZ_F02708, EUGRSUZ_F03073, EUGRSUZ_B02922, EUGRSUZ_B02927
Mixed, incl. Inositol phosphoceramide synthase activity, and ABC-transporter, N-terminal domain: EUGRSUZ_K03013, EUGRSUZ_J03047, EUGRSUZ_J02944, EUGRSUZ_F02708, EUGRSUZ_B02922, EUGRSUZ_B02927
Mixed, incl. Protein of unknown function DUF1118, and E3 ligase, CCCH-type zinc finger: EUGRSUZ_K01119, EUGRSUZ_K03459, EUGRSUZ_J01264, EUGRSUZ_J01599, EUGRSUZ_H04515, EUGRSUZ_G01508, EUGRSUZ_G02800, EUGRSUZ_F04412, A0A059C0M6, EUGRSUZ_B00161, EUGRSUZ_B00425, EUGRSUZ_B00604, EUGRSUZ_B02409, EUGRSUZ_B02587, EUGRSUZ_B02748
Mixed, incl. Protein of unknown function DUF1118, and Complex1_LYR-like: EUGRSUZ_K03459, EUGRSUZ_H04515, EUGRSUZ_G01508, EUGRSUZ_G02800, EUGRSUZ_F04412, EUGRSUZ_B00425, EUGRSUZ_B00604, EUGRSUZ_B02409, EUGRSUZ_B02587, EUGRSUZ_B02748
Mixed, incl. Complex1_LYR-like, and Protein of unknown function DUF1118: EUGRSUZ_K03459, EUGRSUZ_G01508, EUGRSUZ_G02800, EUGRSUZ_B00604, EUGRSUZ_B02409
High mobility group protein HMGA, and E3 ligase, CCCH-type zinc finger: EUGRSUZ_K01119, EUGRSUZ_J01264, EUGRSUZ_J01599, A0A059C0M6, EUGRSUZ_B00161
Mixed, incl. Suppressor of white apricot, and Aminoacyl-tRNA editing domain: EUGRSUZ_L02047, EUGRSUZ_J00599, EUGRSUZ_I01699, EUGRSUZ_I02512, EUGRSUZ_H00450, EUGRSUZ_H04337, EUGRSUZ_H04429, EUGRSUZ_G02550, EUGRSUZ_F00738, EUGRSUZ_F00737, EUGRSUZ_B02886, EUGRSUZ_A01690, EUGRSUZ_A02913
Mixed, incl. Suppressor of white apricot, and Regulation of post-transcriptional gene silencing by RNA: EUGRSUZ_L02047, EUGRSUZ_J00599, EUGRSUZ_I02512, EUGRSUZ_H04337, EUGRSUZ_F00738, EUGRSUZ_A01690
Mostly uncharacterized, incl. Nickel cation binding, and Mitochondrial glycoprotein: EUGRSUZ_L00541, EUGRSUZ_K01097, EUGRSUZ_K02174, EUGRSUZ_K02179, EUGRSUZ_K02884, EUGRSUZ_J00335, EUGRSUZ_J01216, EUGRSUZ_J01856, EUGRSUZ_J02064, A0A059AJ23, EUGRSUZ_J02953, EUGRSUZ_I00429, EUGRSUZ_I01130, EUGRSUZ_I02015, EUGRSUZ_H00038, EUGRSUZ_H01752, EUGRSUZ_G01752, EUGRSUZ_G02665, EUGRSUZ_G02814, EUGRSUZ_G02989, EUGRSUZ_G02737, EUGRSUZ_G03126, EUGRSUZ_F02631, EUGRSUZ_F03950, EUGRSUZ_F04083, EUGRSUZ_F04057, EUGRSUZ_F04343, EUGRSUZ_E00268, EUGRSUZ_E02491, EUGRSUZ_E02483, EUGRSUZ_E02876, EUGRSUZ_E02383, EUGRSUZ_E02408, EUGRSUZ_E02488, EUGRSUZ_E04320, EUGRSUZ_D00299, EUGRSUZ_D02211, EUGRSUZ_C00580, EUGRSUZ_C02025, EUGRSUZ_C01728, EUGRSUZ_C01883, EUGRSUZ_C02755, EUGRSUZ_B00369, EUGRSUZ_B01053, EUGRSUZ_B01092, EUGRSUZ_B01565, EUGRSUZ_B03469, EUGRSUZ_B03419, EUGRSUZ_B03769, EUGRSUZ_B03549, EUGRSUZ_A01777, A0A059DHZ2, A0A059DIE5, EUGRSUZ_A02768
Mostly uncharacterized, incl. Nickel cation binding, and Mitochondrial glycoprotein: EUGRSUZ_K01097, EUGRSUZ_K02174, EUGRSUZ_K02179, EUGRSUZ_K02884, EUGRSUZ_J00335, EUGRSUZ_J01216, EUGRSUZ_J01856, EUGRSUZ_J02064, A0A059AJ23, EUGRSUZ_J02953, EUGRSUZ_I00429, EUGRSUZ_I01130, EUGRSUZ_I02015, EUGRSUZ_H00038, EUGRSUZ_G01752, EUGRSUZ_G02665, EUGRSUZ_G02814, EUGRSUZ_G02989, EUGRSUZ_G02737, EUGRSUZ_G03126, EUGRSUZ_F02631, EUGRSUZ_F03950, EUGRSUZ_F04343, EUGRSUZ_E00268, EUGRSUZ_E02491, EUGRSUZ_E02483, EUGRSUZ_E02876, EUGRSUZ_E02383, EUGRSUZ_E02408, EUGRSUZ_E04320, EUGRSUZ_D02211, EUGRSUZ_C00580, EUGRSUZ_C02025, EUGRSUZ_C01728, EUGRSUZ_C01883, EUGRSUZ_C02755, EUGRSUZ_B00369, EUGRSUZ_B01053, EUGRSUZ_B01092, EUGRSUZ_B01565, EUGRSUZ_B03469, EUGRSUZ_B03769, EUGRSUZ_B03549, EUGRSUZ_A01777, A0A059DHZ2, A0A059DIE5
Mixed, incl. Nickel cation binding, and Mitochondrial glycoprotein: EUGRSUZ_K02174, EUGRSUZ_K02179, EUGRSUZ_K02884, EUGRSUZ_J00335, EUGRSUZ_J01216, A0A059AJ23, EUGRSUZ_H00038, EUGRSUZ_G01752, EUGRSUZ_G02665, EUGRSUZ_G02989, EUGRSUZ_G02737, EUGRSUZ_G03126, EUGRSUZ_F02631, EUGRSUZ_F03950, EUGRSUZ_E00268, EUGRSUZ_E02491, EUGRSUZ_E02483, EUGRSUZ_E02876, EUGRSUZ_E02383, EUGRSUZ_E02408, EUGRSUZ_E04320, EUGRSUZ_D02211, EUGRSUZ_C00580, EUGRSUZ_C02025, EUGRSUZ_C01728, EUGRSUZ_C01883, EUGRSUZ_C02755, EUGRSUZ_B01092, EUGRSUZ_B01565, EUGRSUZ_B03469, EUGRSUZ_B03769, EUGRSUZ_B03549
Mixed, incl. Nickel cation binding, and Mitochondrial glycoprotein: EUGRSUZ_J00335, EUGRSUZ_J01216, A0A059AJ23, EUGRSUZ_H00038, EUGRSUZ_G03126, EUGRSUZ_F02631, EUGRSUZ_F03950, EUGRSUZ_E00268, EUGRSUZ_E02491, EUGRSUZ_E02483, EUGRSUZ_E02876, EUGRSUZ_E02383, EUGRSUZ_E02408, EUGRSUZ_E04320, EUGRSUZ_D02211, EUGRSUZ_C01728, EUGRSUZ_B01565, EUGRSUZ_B03469, EUGRSUZ_B03769, EUGRSUZ_B03549
Mixed, incl. Nickel cation binding, and Mitochondrial glycoprotein: EUGRSUZ_J01216, EUGRSUZ_G03126, EUGRSUZ_F03950, EUGRSUZ_E00268, EUGRSUZ_E02491, EUGRSUZ_E02483, EUGRSUZ_E02383, EUGRSUZ_E02408, EUGRSUZ_E04320, EUGRSUZ_D02211, EUGRSUZ_C01728, EUGRSUZ_B01565, EUGRSUZ_B03469, EUGRSUZ_B03769, EUGRSUZ_B03549
Mixed, incl. Mitochondrial glycoprotein, and C-type lectin fold: EUGRSUZ_J01216, EUGRSUZ_G03126, EUGRSUZ_F03950, EUGRSUZ_E00268, EUGRSUZ_E02491, EUGRSUZ_E02483, EUGRSUZ_E04320, EUGRSUZ_D02211, EUGRSUZ_C01728, EUGRSUZ_B03549
Mixed, incl. C-type lectin fold, and Regulation of starch biosynthetic process: EUGRSUZ_F03950, EUGRSUZ_E00268, EUGRSUZ_E02483, EUGRSUZ_E04320, EUGRSUZ_C01728
Nickel cation binding: EUGRSUZ_E02383, EUGRSUZ_E02408, EUGRSUZ_B01565, EUGRSUZ_B03469, EUGRSUZ_B03769
Mixed, incl. Solute carrier family 35 member SLC35F1/F2/F6, and Mitochondrial glycoprotein: EUGRSUZ_K02174, EUGRSUZ_K02179, EUGRSUZ_K02884, EUGRSUZ_G01752, EUGRSUZ_G02665, EUGRSUZ_G02989, EUGRSUZ_G02737, EUGRSUZ_C00580, EUGRSUZ_C02025, EUGRSUZ_C01883, EUGRSUZ_C02755, EUGRSUZ_B01092
Solute carrier family 35 member SLC35F1/F2/F6, and Mitochondrial glycoprotein: EUGRSUZ_K02174, EUGRSUZ_G01752, EUGRSUZ_G02665, EUGRSUZ_C00580, EUGRSUZ_C02755
Mixed, incl. Mitochondrial glycoprotein, and E3 ubiquitin-protein ligase MBR1/2-like: EUGRSUZ_K02884, EUGRSUZ_G02989, EUGRSUZ_G02737, EUGRSUZ_C02025, EUGRSUZ_B01092
Mostly uncharacterized, incl. Peroxisome biogenesis factor 2/10, and Domain in ubiquitin-specific proteases.: EUGRSUZ_K01097, EUGRSUZ_J01856, EUGRSUZ_J02064, EUGRSUZ_J02953, EUGRSUZ_I00429, EUGRSUZ_I01130, EUGRSUZ_I02015, EUGRSUZ_G02814, EUGRSUZ_F04343, EUGRSUZ_B00369, EUGRSUZ_B01053, EUGRSUZ_A01777, A0A059DHZ2, A0A059DIE5
Mixed, incl. Domain in ubiquitin-specific proteases., and Pseudouridine synthase, RluA-like, conserved site: EUGRSUZ_J01856, EUGRSUZ_I00429, EUGRSUZ_I01130, EUGRSUZ_G02814, EUGRSUZ_F04343, A0A059DHZ2, A0A059DIE5
Heat shock protein Hsp90, N-terminal, and Hsp90 protein binding: EUGRSUZ_K01519, EUGRSUZ_J01486, EUGRSUZ_I01174, EUGRSUZ_H00620, EUGRSUZ_H00972, EUGRSUZ_H03726, EUGRSUZ_G00012, EUGRSUZ_G00022, EUGRSUZ_G00028, EUGRSUZ_F03673, EUGRSUZ_F03659, EUGRSUZ_E00653, EUGRSUZ_D01069, EUGRSUZ_D01807, EUGRSUZ_D02024, EUGRSUZ_C01179, EUGRSUZ_C02152, EUGRSUZ_C04059, EUGRSUZ_B01235, EUGRSUZ_B03063, EUGRSUZ_B03110, EUGRSUZ_A01044, EUGRSUZ_A01369, EUGRSUZ_A02465, EUGRSUZ_A02503, EUGRSUZ_A02502, EUGRSUZ_A02714, EUGRSUZ_A02872
DYW domain, and PPR repeat: EUGRSUZ_K01097, EUGRSUZ_J02064, EUGRSUZ_I02015, EUGRSUZ_B01053, EUGRSUZ_A01777
Heat shock protein Hsp90, N-terminal, and Protein Sgt1-like: EUGRSUZ_K01519, EUGRSUZ_J01486, EUGRSUZ_I01174, EUGRSUZ_H00972, EUGRSUZ_H03726, EUGRSUZ_F03673, EUGRSUZ_D01069, EUGRSUZ_D01807, EUGRSUZ_C01179, EUGRSUZ_C02152, EUGRSUZ_C04059, EUGRSUZ_B01235, EUGRSUZ_B03110, EUGRSUZ_A01044, EUGRSUZ_A01369, EUGRSUZ_A02465, EUGRSUZ_A02503, EUGRSUZ_A02502, EUGRSUZ_A02714, EUGRSUZ_A02872
Mixed, incl. Vip1-like, RNA recognition motif, plant, and Lupus La protein: EUGRSUZ_F04083, EUGRSUZ_F04057, EUGRSUZ_D00299, EUGRSUZ_B03419, EUGRSUZ_A02768
Mixed, incl. Activator of Hsp90 ATPase, Aha1, and Heat shock protein Hsp90, N-terminal: EUGRSUZ_K01519, EUGRSUZ_J01486, EUGRSUZ_I01174, EUGRSUZ_H03726, EUGRSUZ_D01069, EUGRSUZ_C02152, EUGRSUZ_C04059, EUGRSUZ_B01235, EUGRSUZ_A02465, EUGRSUZ_A02503, EUGRSUZ_A02502
Myb domain: EUGRSUZ_K00251, EUGRSUZ_K01545, EUGRSUZ_K02297, EUGRSUZ_K02470, EUGRSUZ_K02806, EUGRSUZ_K03133, EUGRSUZ_K03010, EUGRSUZ_J00271, EUGRSUZ_J00250, EUGRSUZ_J00269, EUGRSUZ_J00848, EUGRSUZ_J00892, EUGRSUZ_J01343, EUGRSUZ_J01362, A0A059AFD4, A0A059AFM8, EUGRSUZ_J02217, EUGRSUZ_J02816, EUGRSUZ_J02817, EUGRSUZ_J02819, EUGRSUZ_J02841, EUGRSUZ_I00012, EUGRSUZ_I00663, EUGRSUZ_I01782, EUGRSUZ_I02017, EUGRSUZ_I02695, EUGRSUZ_H01337, EUGRSUZ_F01069, EUGRSUZ_F02583, EUGRSUZ_F02756, EUGRSUZ_F02864, EUGRSUZ_F03143, EUGRSUZ_F03475, EUGRSUZ_F04277, EUGRSUZ_E03819, EUGRSUZ_E03226, EUGRSUZ_E03689, EUGRSUZ_D00044, EUGRSUZ_D00042, EUGRSUZ_D00037, EUGRSUZ_D00040, EUGRSUZ_D00050, EUGRSUZ_D00751, EUGRSUZ_D01701, EUGRSUZ_D01905, EUGRSUZ_D01819, EUGRSUZ_D02014, EUGRSUZ_B00301, EUGRSUZ_B00300, EUGRSUZ_B00502, EUGRSUZ_B01827, EUGRSUZ_B02197, EUGRSUZ_B03006, EUGRSUZ_B03941, EUGRSUZ_A00200, EUGRSUZ_A00996, EUGRSUZ_A01122, EUGRSUZ_A01184, EUGRSUZ_A01767, EUGRSUZ_A01772
Myb domain: EUGRSUZ_K00251, EUGRSUZ_K02297, EUGRSUZ_K02470, EUGRSUZ_K02806, EUGRSUZ_K03133, EUGRSUZ_K03010, EUGRSUZ_J00250, EUGRSUZ_J00848, EUGRSUZ_J00892, EUGRSUZ_J01343, EUGRSUZ_J01362, A0A059AFD4, A0A059AFM8, EUGRSUZ_J02217, EUGRSUZ_J02816, EUGRSUZ_J02817, EUGRSUZ_J02819, EUGRSUZ_I00663, EUGRSUZ_I01782, EUGRSUZ_I02017, EUGRSUZ_I02695, EUGRSUZ_H01337, EUGRSUZ_F01069, EUGRSUZ_F02756, EUGRSUZ_F02864, EUGRSUZ_F03143, EUGRSUZ_F03475, EUGRSUZ_F04277, EUGRSUZ_E03819, EUGRSUZ_E03226, EUGRSUZ_E03689, EUGRSUZ_D00044, EUGRSUZ_D00042, EUGRSUZ_D00037, EUGRSUZ_D00040, EUGRSUZ_D00751, EUGRSUZ_D01701, EUGRSUZ_D01905, EUGRSUZ_D01819, EUGRSUZ_D02014, EUGRSUZ_B00301, EUGRSUZ_B00300, EUGRSUZ_B00502, EUGRSUZ_B01827, EUGRSUZ_B02197, EUGRSUZ_B03006, EUGRSUZ_B03941, EUGRSUZ_A00200, EUGRSUZ_A00996, EUGRSUZ_A01122, EUGRSUZ_A01767, EUGRSUZ_A01772
Mixed, incl. Hsp90 protein binding, and Vegetative phase change: EUGRSUZ_K01519, EUGRSUZ_I01174, EUGRSUZ_H03726, EUGRSUZ_C02152, EUGRSUZ_C04059, EUGRSUZ_A02502
Myb domain: EUGRSUZ_K00251, EUGRSUZ_K02297, EUGRSUZ_K02470, EUGRSUZ_K02806, EUGRSUZ_K03133, EUGRSUZ_K03010, EUGRSUZ_J00250, EUGRSUZ_J00848, EUGRSUZ_J00892, EUGRSUZ_J01343, EUGRSUZ_J01362, A0A059AFD4, A0A059AFM8, EUGRSUZ_J02217, EUGRSUZ_J02816, EUGRSUZ_J02819, EUGRSUZ_I00663, EUGRSUZ_I01782, EUGRSUZ_I02695, EUGRSUZ_H01337, EUGRSUZ_F01069, EUGRSUZ_F02756, EUGRSUZ_F02864, EUGRSUZ_F03143, EUGRSUZ_F03475, EUGRSUZ_F04277, EUGRSUZ_E03819, EUGRSUZ_E03226, EUGRSUZ_E03689, EUGRSUZ_D00037, EUGRSUZ_D00751, EUGRSUZ_D01701, EUGRSUZ_D01905, EUGRSUZ_D01819, EUGRSUZ_D02014, EUGRSUZ_B00301, EUGRSUZ_B00300, EUGRSUZ_B00502, EUGRSUZ_B01827, EUGRSUZ_B02197, EUGRSUZ_B03006, EUGRSUZ_B03941, EUGRSUZ_A00200, EUGRSUZ_A00996, EUGRSUZ_A01122, EUGRSUZ_A01767, EUGRSUZ_A01772
Myb domain: EUGRSUZ_K00251, EUGRSUZ_K02297, EUGRSUZ_K02470, EUGRSUZ_K02806, EUGRSUZ_K03133, EUGRSUZ_K03010, EUGRSUZ_J00250, EUGRSUZ_J00848, EUGRSUZ_J00892, EUGRSUZ_J01343, EUGRSUZ_J01362, A0A059AFD4, A0A059AFM8, EUGRSUZ_J02217, EUGRSUZ_J02816, EUGRSUZ_J02819, EUGRSUZ_I00663, EUGRSUZ_I01782, EUGRSUZ_I02695, EUGRSUZ_H01337, EUGRSUZ_F02756, EUGRSUZ_F02864, EUGRSUZ_F03143, EUGRSUZ_F03475, EUGRSUZ_F04277, EUGRSUZ_E03226, EUGRSUZ_D00037, EUGRSUZ_D01701, EUGRSUZ_D01905, EUGRSUZ_D01819, EUGRSUZ_D02014, EUGRSUZ_B00301, EUGRSUZ_B00300, EUGRSUZ_B00502, EUGRSUZ_B01827, EUGRSUZ_B02197, EUGRSUZ_B03006, EUGRSUZ_B03941, EUGRSUZ_A00200, EUGRSUZ_A00996, EUGRSUZ_A01122, EUGRSUZ_A01767
Regulation of cell wall organization or biogenesis, and Myb domain: EUGRSUZ_K02297, EUGRSUZ_K02470, EUGRSUZ_K02806, EUGRSUZ_K03133, EUGRSUZ_K03010, EUGRSUZ_J00250, EUGRSUZ_J00848, EUGRSUZ_J01343, EUGRSUZ_J01362, A0A059AFD4, A0A059AFM8, EUGRSUZ_J02217, EUGRSUZ_J02819, EUGRSUZ_I00663, EUGRSUZ_I01782, EUGRSUZ_I02695, EUGRSUZ_F02756, EUGRSUZ_F02864, EUGRSUZ_F03143, EUGRSUZ_F03475, EUGRSUZ_F04277, EUGRSUZ_E03226, EUGRSUZ_D00037, EUGRSUZ_D01905, EUGRSUZ_D01819, EUGRSUZ_D02014, EUGRSUZ_B00301, EUGRSUZ_B00300, EUGRSUZ_B00502, EUGRSUZ_B01827, EUGRSUZ_B02197, EUGRSUZ_B03006, EUGRSUZ_B03941, EUGRSUZ_A00200, EUGRSUZ_A01122, EUGRSUZ_A01767
Myb domain: EUGRSUZ_K02297, EUGRSUZ_K02470, EUGRSUZ_K02806, EUGRSUZ_K03133, EUGRSUZ_K03010, EUGRSUZ_J00250, EUGRSUZ_J00848, EUGRSUZ_J01343, EUGRSUZ_J01362, A0A059AFD4, A0A059AFM8, EUGRSUZ_J02217, EUGRSUZ_J02819, EUGRSUZ_I00663, EUGRSUZ_I01782, EUGRSUZ_F03143, EUGRSUZ_F03475, EUGRSUZ_D00037, EUGRSUZ_D01905, EUGRSUZ_B00301, EUGRSUZ_B00300, EUGRSUZ_B00502, EUGRSUZ_B01827, EUGRSUZ_B02197, EUGRSUZ_B03006, EUGRSUZ_B03941, EUGRSUZ_A00200, EUGRSUZ_A01122, EUGRSUZ_A01767
MYB-like transcription factor EOBI/EOBII-like, plant, and Myb domain: EUGRSUZ_K02297, EUGRSUZ_K02470, EUGRSUZ_K02806, EUGRSUZ_K03010, EUGRSUZ_J00250, EUGRSUZ_J01343, EUGRSUZ_J01362, A0A059AFD4, A0A059AFM8, EUGRSUZ_J02217, EUGRSUZ_J02819, EUGRSUZ_I00663, EUGRSUZ_I01782, EUGRSUZ_F03143, EUGRSUZ_D00037, EUGRSUZ_D01905, EUGRSUZ_B00301, EUGRSUZ_B00300, EUGRSUZ_B00502, EUGRSUZ_B03006, EUGRSUZ_B03941, EUGRSUZ_A00200, EUGRSUZ_A01122, EUGRSUZ_A01767
Mixed, incl. MYB-like transcription factor EOBI/EOBII-like, plant, and Regulation of secondary cell wall biogenesis: EUGRSUZ_K02297, EUGRSUZ_K02470, EUGRSUZ_J00250, EUGRSUZ_J01343, EUGRSUZ_J02217, EUGRSUZ_I00663, EUGRSUZ_F03143, EUGRSUZ_B00301, EUGRSUZ_B00300, EUGRSUZ_B00502, EUGRSUZ_B03006, EUGRSUZ_A01122
MYB-like transcription factor EOBI/EOBII-like, plant, and Myb domain: EUGRSUZ_K02470, EUGRSUZ_J00250, EUGRSUZ_J01343, EUGRSUZ_B00300, EUGRSUZ_B03006
